TRNA-queuosine biosynthesis in Legionella geestiana

Class: tRNA modification. Proteins placed by automatic annotation (unreviewed entries).

Member: preQ1 synthase (EC 1.7.1.13). Genes: queF (Lgee_1368, A0A0W0TU94)
  7-aminomethyl-7-carbaguanine + 2 NADP(+) = 7-cyano-7-carbaguanine + 2 NADPH + 3 H(+) [RHEA:13409]
Member: S-adenosylmethionine:tRNA ribosyltransferase-isomerase (EC 2.4.99.17). Genes: queA (Lgee_1138, A0A0W0TWX2)
  7-aminomethyl-7-carbaguanosine(34) in tRNA + S-adenosyl-L-methionine = epoxyqueuosine(34) in tRNA + adenine + L-methionine + 2 H(+) [RHEA:32155]
Member: epoxyqueuosine reductase (EC 1.17.99.6). Genes: queH (Lgee_2141, A0A0W0TLH9)
  epoxyqueuosine(34) in tRNA + AH2 = queuosine(34) in tRNA + A + H2O [RHEA:32159]
